Organism: Ruminiclostridium papyrosolvens DSM 2782. Proteins placed by automatic annotation (unreviewed entries).

Member: thymidylate synthase (EC 2.1.1.45). Genes: thyA (Cpap_3414, F1T904)
  dUMP + (6R)-5,10-methylene-5,6,7,8-tetrahydrofolate = 7,8-dihydrofolate + dTMP [RHEA:12104]

Pathway: dTTP biosynthesis (pyrimidine metabolism) in Ruminiclostridium papyrosolvens DSM 2782.
